A KEGG organism pathway
Organism: Legionella cardiaca (Prokaryotes > Bacteria > other Gammaproteobacteria > Legionella)
Derived from the reference map by orthology, which does not show that the pathway is active here.
Only part of this genome's gene assignments is listed here.

[Reaction sequence 1 (genes listed for only part of it)]
Step 1: Palmitoyl-CoA => trans-Hexadec-2-enoyl-CoA. Reaction R01279.
Step 2: trans-Hexadec-2-enoyl-CoA <=> (S)-3-Hydroxyhexadecanoyl-CoA. (S)-3-Hydroxyhexadecanoyl-CoA <=> trans-Hexadec-2-enoyl-CoA + H2O (R04738, EC 4.2.1.17). Catalysed by 3-hydroxyacyl-CoA dehydrogenase / enoyl-CoA hydratase / 3-hydroxybutyryl-CoA epimerase: PXX05_06440.
Step 3: (S)-3-Hydroxyhexadecanoyl-CoA <=> 3-Oxopalmitoyl-CoA. (S)-3-Hydroxyhexadecanoyl-CoA + NAD+ <=> 3-Oxopalmitoyl-CoA + NADH + H+ (R04737, EC 1.1.1.35). Catalysed by 3-hydroxyacyl-CoA dehydrogenase / enoyl-CoA hydratase / 3-hydroxybutyryl-CoA epimerase: PXX05_06440; 3-hydroxyacyl-CoA dehydrogenase: PXX05_05095.
Step 4: 3-Oxopalmitoyl-CoA <=> Tetradecanoyl-CoA + Acetyl-CoA. Tetradecanoyl-CoA + Acetyl-CoA <=> CoA + 3-Oxopalmitoyl-CoA (R03991, EC 2.3.1.16). Catalysed by acetyl-CoA acyltransferase: PXX05_05100.
Step 5: Tetradecanoyl-CoA => trans-Tetradec-2-enoyl-CoA. Reaction R03990.
Step 6: trans-Tetradec-2-enoyl-CoA <=> (S)-3-Hydroxytetradecanoyl-CoA. (S)-3-Hydroxytetradecanoyl-CoA <=> trans-Tetradec-2-enoyl-CoA + H2O (R04740, EC 4.2.1.17). Catalysed by 3-hydroxyacyl-CoA dehydrogenase / enoyl-CoA hydratase / 3-hydroxybutyryl-CoA epimerase: PXX05_06440.
Step 7: (S)-3-Hydroxytetradecanoyl-CoA <=> 3-Oxotetradecanoyl-CoA. (S)-3-Hydroxytetradecanoyl-CoA + NAD+ <=> 3-Oxotetradecanoyl-CoA + NADH (R04739, EC 1.1.1.35). Catalysed by 3-hydroxyacyl-CoA dehydrogenase / enoyl-CoA hydratase / 3-hydroxybutyryl-CoA epimerase: PXX05_06440; 3-hydroxyacyl-CoA dehydrogenase: PXX05_05095.
Step 8: 3-Oxotetradecanoyl-CoA <=> Lauroyl-CoA + Acetyl-CoA. Lauroyl-CoA + Acetyl-CoA <=> CoA + 3-Oxotetradecanoyl-CoA (R03858, EC 2.3.1.16). Catalysed by acetyl-CoA acyltransferase: PXX05_05100.
Step 9: Lauroyl-CoA => 2-trans-Dodecenoyl-CoA. Reaction R03857.
Step 10: 2-trans-Dodecenoyl-CoA <=> (S)-3-Hydroxydodecanoyl-CoA. (S)-3-Hydroxydodecanoyl-CoA <=> 2-trans-Dodecenoyl-CoA + H2O (R04170, EC 4.2.1.17). Catalysed by 3-hydroxyacyl-CoA dehydrogenase / enoyl-CoA hydratase / 3-hydroxybutyryl-CoA epimerase: PXX05_06440.
Step 11: (S)-3-Hydroxydodecanoyl-CoA <=> 3-Oxododecanoyl-CoA. (S)-3-Hydroxydodecanoyl-CoA + NAD+ <=> 3-Oxododecanoyl-CoA + NADH + H+ (R04741, EC 1.1.1.35). Catalysed by 3-hydroxyacyl-CoA dehydrogenase / enoyl-CoA hydratase / 3-hydroxybutyryl-CoA epimerase: PXX05_06440; 3-hydroxyacyl-CoA dehydrogenase: PXX05_05095.
Step 12: 3-Oxododecanoyl-CoA <=> Decanoyl-CoA + Acetyl-CoA. Decanoyl-CoA + Acetyl-CoA <=> CoA + 3-Oxododecanoyl-CoA (R04742, EC 2.3.1.16). Catalysed by acetyl-CoA acyltransferase: PXX05_05100.
Step 13: Decanoyl-CoA => trans-Dec-2-enoyl-CoA. Reaction R04754.
Step 14: trans-Dec-2-enoyl-CoA <=> (S)-Hydroxydecanoyl-CoA. (S)-Hydroxydecanoyl-CoA <=> trans-Dec-2-enoyl-CoA + H2O (R04744, EC 4.2.1.17). Catalysed by 3-hydroxyacyl-CoA dehydrogenase / enoyl-CoA hydratase / 3-hydroxybutyryl-CoA epimerase: PXX05_06440.
Step 15: (S)-Hydroxydecanoyl-CoA <=> 3-Oxodecanoyl-CoA. (S)-Hydroxydecanoyl-CoA + NAD+ <=> 3-Oxodecanoyl-CoA + NADH + H+ (R04743, EC 1.1.1.35). Catalysed by 3-hydroxyacyl-CoA dehydrogenase: PXX05_05095.
Step 16: 3-Oxodecanoyl-CoA <=> Octanoyl-CoA + Acetyl-CoA. Octanoyl-CoA + Acetyl-CoA <=> CoA + 3-Oxodecanoyl-CoA (R03778, EC 2.3.1.16). Catalysed by acetyl-CoA acyltransferase: PXX05_05100.
Step 17: Octanoyl-CoA => trans-Oct-2-enoyl-CoA. Reaction R03777.
Step 18: trans-Oct-2-enoyl-CoA <=> (S)-3-Hydroxyoctanoyl-CoA. (S)-3-Hydroxyoctanoyl-CoA <=> trans-Oct-2-enoyl-CoA + H2O (R04746, EC 4.2.1.17). Catalysed by 3-hydroxyacyl-CoA dehydrogenase / enoyl-CoA hydratase / 3-hydroxybutyryl-CoA epimerase: PXX05_06440.
Step 19: (S)-3-Hydroxyoctanoyl-CoA <=> 3-Oxooctanoyl-CoA. (S)-3-Hydroxyoctanoyl-CoA + NAD+ <=> 3-Oxooctanoyl-CoA + NADH + H+ (R04745, EC 1.1.1.35). Catalysed by 3-hydroxyacyl-CoA dehydrogenase / enoyl-CoA hydratase / 3-hydroxybutyryl-CoA epimerase: PXX05_06440; 3-hydroxyacyl-CoA dehydrogenase: PXX05_05095.
Step 20: 3-Oxooctanoyl-CoA <=> Hexanoyl-CoA + Acetyl-CoA. Hexanoyl-CoA + Acetyl-CoA <=> CoA + 3-Oxooctanoyl-CoA (R04747, EC 2.3.1.16). Catalysed by acetyl-CoA acyltransferase: PXX05_05100.
Step 21: Hexanoyl-CoA => trans-Hex-2-enoyl-CoA. Reaction R04751.
Step 22: trans-Hex-2-enoyl-CoA <=> (S)-Hydroxyhexanoyl-CoA. (S)-Hydroxyhexanoyl-CoA <=> trans-Hex-2-enoyl-CoA + H2O (R04749, EC 4.2.1.17). Catalysed by 3-hydroxyacyl-CoA dehydrogenase / enoyl-CoA hydratase / 3-hydroxybutyryl-CoA epimerase: PXX05_06440.
Step 23: (S)-Hydroxyhexanoyl-CoA <=> 3-Oxohexanoyl-CoA. (S)-Hydroxyhexanoyl-CoA + NAD+ <=> 3-Oxohexanoyl-CoA + NADH + H+ (R04748, EC 1.1.1.35). Catalysed by 3-hydroxyacyl-CoA dehydrogenase / enoyl-CoA hydratase / 3-hydroxybutyryl-CoA epimerase: PXX05_06440; 3-hydroxyacyl-CoA dehydrogenase: PXX05_05095.
Step 24: 3-Oxohexanoyl-CoA <=> Butanoyl-CoA + Acetyl-CoA. Acetyl-CoA + Butanoyl-CoA <=> CoA + 3-Oxohexanoyl-CoA (R01177, EC 2.3.1.16, 2.3.1.9). Catalysed by acetyl-CoA C-acetyltransferase: PXX05_06445, PXX05_09435, PXX05_09990; acetyl-CoA acyltransferase: PXX05_05100.
Step 25: Butanoyl-CoA => Crotonoyl-CoA. Reaction R01175.
Step 26: Crotonoyl-CoA <=> (S)-3-Hydroxybutanoyl-CoA. (S)-3-Hydroxybutanoyl-CoA <=> Crotonoyl-CoA + H2O (R03026, EC 4.2.1.17). Catalysed by 3-hydroxyacyl-CoA dehydrogenase / enoyl-CoA hydratase / 3-hydroxybutyryl-CoA epimerase: PXX05_06440.
Step 27: (S)-3-Hydroxybutanoyl-CoA <=> Acetoacetyl-CoA. (S)-3-Hydroxybutanoyl-CoA + NAD+ <=> Acetoacetyl-CoA + NADH + H+ (R01975, EC 1.1.1.35). Catalysed by 3-hydroxyacyl-CoA dehydrogenase / enoyl-CoA hydratase / 3-hydroxybutyryl-CoA epimerase: PXX05_06440; 3-hydroxyacyl-CoA dehydrogenase: PXX05_05095.
Step 28: Acetoacetyl-CoA <=> Acetyl-CoA. 2 Acetyl-CoA <=> CoA + Acetoacetyl-CoA (R00238, EC 2.3.1.16, 2.3.1.9). Catalysed by acetyl-CoA C-acetyltransferase: PXX05_06445, PXX05_09435, PXX05_09990; acetyl-CoA acyltransferase: PXX05_05100.

[Further reactions]
* Hexadecanoic acid <=> Palmitoyl-CoA. ATP + Hexadecanoic acid + CoA <=> AMP + Palmitoyl-CoA + Diphosphate (R01280, EC 6.2.1.3). Catalysed by long-chain-fatty-acid---CoA ligase: PXX05_03575, PXX05_06265.
* (S)-3-Hydroxybutanoyl-CoA <=> (R)-3-Hydroxybutanoyl-CoA (R03276, EC 5.1.2.3). Catalysed by 3-hydroxyacyl-CoA dehydrogenase / enoyl-CoA hydratase / 3-hydroxybutyryl-CoA epimerase: PXX05_06440.
* Acyl-carrier protein + Long-chain fatty acid <=> Long-chain acyl-[acyl-carrier protein]. ATP + Long-chain fatty acid + Acyl-carrier protein <=> AMP + Diphosphate + Long-chain acyl-[acyl-carrier protein] (R01406, EC 6.2.1.20). Catalysed by acyl-[acyl-carrier-protein]-phospholipid O-acyltransferase / long-chain-fatty-acid--[acyl-carrier-protein] ligase: PXX05_00470.
* Glutaryl-CoA => Crotonoyl-CoA. Glutaryl-CoA + FAD <=> FADH2 + Crotonoyl-CoA + CO2 (R02487, EC 1.3.8.6). Catalysed by glutaryl-CoA dehydrogenase: PXX05_00405.
* Primary alcohol <=> Aldehyde. Primary alcohol + NAD+ <=> Aldehyde + NADH + H+ (R00623, EC 1.1.1.1). Catalysed by alcohol dehydrogenase, propanol-preferring: PXX05_05135, PXX05_12360.

This pathway is Fatty acid degradation - Legionella cardiaca.
KEGG pathway lcad00071
Class: Metabolism > Lipid metabolism

[Modules complete in this genome]
* beta-Oxidation, acyl-CoA synthesis (M00086)
* beta-Oxidation (M00087)
